RNA processing > RNA modification > mRNA polyadenylation > Cleavage and Polyadenylation Specificity Factor (CPSF) complex > component CPSF30/Yth1
Oryza sativa Japonica Group, MapMan bin assignment (MapMan store resource 541)

Identifier: 16.2.2.2.5
Parent bin: RNA processing > RNA modification > mRNA polyadenylation > Cleavage and Polyadenylation Specificity Factor (CPSF) complex

Genes assigned to this bin (1):
- LOC4341840 (zinc finger CCCH domain-containing protein 45-like)
